A KEGG organism pathway
Organism: Trueperella pyogenes TP6375 (Prokaryotes > Bacteria > Actinomycetota > Trueperella)
The steps and any description are KEGG's general ones. This genome's genes are matched to them by orthology.

Genes
CQ11_03510: ribonuclease [K08300; EC 3.1.26.12]
eno (CQ11_05750): enolase [K01689; EC 4.2.1.11]
CQ11_01820: polynucleotide phosphorylase [K00962; EC 2.7.7.8]
CQ11_00750: DNA helicase [K05592; EC 5.6.2.7]
CQ11_10280: transcription termination factor Rho [K03628]
CQ11_01785: ribonuclease [K12574; EC 3.1.-.-]
CQ11_04250: 6-phosphofructokinase [K00850; EC 2.7.1.11]
dnaK (CQ11_08685): molecular chaperone DnaK [K04043]
groEL (CQ11_06360): molecular chaperone GroEL [K04077; EC 5.6.1.7]
CQ11_08940: polyphosphate kinase [K00937; EC 2.7.4.1]
CQ11_07520: RNA nucleotidyltransferase [K00974; EC 2.7.7.72, 3.1.3.-, 3.1.4.-]

The pathway described above: RNA degradation - Trueperella pyogenes TP6375
KEGG pathway tpy03018
Class: Genetic Information Processing > Folding, sorting and degradation
